Coenzyme A biosynthesis in Synergistes jonesii

Class: Cofactor biosynthesis. Proteins placed by automatic annotation (unreviewed entries).

Sub-pathway: CoA from (R)-pantothenate
Step 1 of 5: pantothenate kinase (EC 2.7.1.33). Genes: coaX (EH55_13600, A0A073ITE6)
  (R)-pantothenate + ATP = (R)-4'-phosphopantothenate + ADP + H(+) [RHEA:16373]
Step 3 of 5: phosphopantothenoylcysteine decarboxylase (EC 4.1.1.36); phosphopantothenate--cysteine ligase (CTP) (EC 6.3.2.5). Genes: coaBC (EH55_09490, A0A073IPM9)
  N-[(R)-4-phosphopantothenoyl]-L-cysteine + H(+) = (R)-4'-phosphopantetheine + CO2 [RHEA:16793]
  (R)-4'-phosphopantothenate + L-cysteine + CTP = N-[(R)-4-phosphopantothenoyl]-L-cysteine + CMP + diphosphate + H(+) [RHEA:19397]
Step 4 of 5: pantetheine-phosphate adenylyltransferase (EC 2.7.7.3). Genes: coaD (EH55_07275, A0A073IQK0)
  (R)-4'-phosphopantetheine + ATP + H(+) = 3'-dephospho-CoA + diphosphate [RHEA:19801]
Step 5 of 5: dephospho-CoA kinase (EC 2.7.1.24). Genes: coaE (EH55_05935, A0A073J2J1)
  3'-dephospho-CoA + ATP = ADP + CoA + H(+) [RHEA:18245]
